MapMan bin: RNA biosynthesis > RNA polymerase II-dependent transcription > transcription co-activation > SAGA complex > SPT recruitment module > component SPT20/ADA5
Species: Medicago truncatula
Database: MapMan bin assignment (PLAZA 5.0)
Identifier: 15.3.4.3.3.3
Parent bin: RNA biosynthesis > RNA polymerase II-dependent transcription > transcription co-activation > SAGA complex > SPT recruitment module

Genes assigned to this bin (5):
Medtr3g035000 Medtr5g009590 Medtr8g021980 Medtr8g106415 Medtr8g106435
